One subsystem of Oribacterium_sp._NK2B42_[OrispNK2B42_FD]-draft (thh32/MiMiC2), a genome-scale metabolic model of Oribacterium sp. NK2B42: 3 reactions and 2 genes.

1. (S)-3-Hydroxybutanoyl-CoA:NADP+ oxidoreductase, EC 1.1.1.157
   H+ + NADPH + Acetoacetyl-CoA -> NADP + (S)-3-Hydroxybutyryl-CoA  (cytosol)
   Genes: scaffold00061_8722_7895

2. (S)-3-Hydroxybutanoyl-CoA:NADP+ oxidoreductase, EC 1.1.1.157
   2 H+ + NADPH + Acetoacetyl-CoA -> NADP + 3-Hydroxybutanoyl-CoA  (cytosol)
   Genes: scaffold00061_8722_7895

3. (S)-3-hydroxyacyl-CoA:NAD+ oxidoreductase, EC 1.1.1.157
   H+ + NADH + 3-Oxoadipyl-CoA -> NAD + (3S)-3-Hydroxyadipyl-CoA  (cytosol)
   Genes: scaffold00002_26389_27306 or scaffold00061_8722_7895

Genes: scaffold00061_8722_7895, scaffold00002_26389_27306

Subsystem: PYR-TO-BUT-NADPH